Histidine metabolism - Janibacter limosus
KEGG pathway jli00340
Organism: Janibacter limosus (Prokaryotes > Bacteria > Actinomycetota > Janibacter)
The steps and any description are KEGG's general ones. This genome's genes are matched to them by orthology.
Only part of this genome's gene assignments is listed here.
Class: Metabolism > Amino acid metabolism

[Histidine degradation, histidine => N-formiminoglutamate => glutamate (module M00045, complete in this genome)]
Step 1: L-Histidine => Urocanate. L-Histidine <=> Urocanate + Ammonia (R01168, EC 4.3.1.3). Catalysed by histidine ammonia-lyase: hutH (EXU32_11795).
Step 2: Urocanate => 4-Imidazolone-5-propanoate. 4-Imidazolone-5-propanoate <=> Urocanate + H2O (R02914, EC 4.2.1.49). Catalysed by urocanate hydratase: EXU32_11790.
Step 3: 4-Imidazolone-5-propanoate => N-Formimino-L-glutamate. 4-Imidazolone-5-propanoate + H2O <=> N-Formimino-L-glutamate (R02288, EC 3.5.2.7). Catalysed by imidazolonepropionase: EXU32_11780.
Step 4: N-Formimino-L-glutamate => N-Formyl-L-glutamate. Reaction R02286.
Step 5: N-Formyl-L-glutamate => L-Glutamate. Reaction R00525.
Alternative to steps 4-5: N-Formimino-L-glutamate => L-Glutamate. N-Formimino-L-glutamate + H2O <=> L-Glutamate + Formamide (R02285, EC 3.5.3.8). Catalysed by formiminoglutamase: hutG (EXU32_11785).

[Histidine biosynthesis, PRPP => histidine (module M00026, partly present)]
Step 1: 5-Phospho-alpha-D-ribose 1-diphosphate <=> 1-(5-Phospho-D-ribosyl)-ATP. 1-(5-Phospho-D-ribosyl)-ATP + Diphosphate <=> ATP + 5-Phospho-alpha-D-ribose 1-diphosphate (R01071, EC 2.4.2.17). Catalysed by ATP phosphoribosyltransferase: EXU32_05730.
Step 2: 1-(5-Phospho-D-ribosyl)-ATP => Phosphoribosyl-AMP. 1-(5-Phospho-D-ribosyl)-ATP + H2O <=> Phosphoribosyl-AMP + Diphosphate (R04035, EC 3.6.1.31). Catalysed by phosphoribosyl-ATP pyrophosphohydrolase: EXU32_05725.
Step 3: Phosphoribosyl-AMP => 5-(5-Phospho-D-ribosylaminoformimino)-1-(5-phosphoribosyl)-imidazole-4-carboxamide. Phosphoribosyl-AMP + H2O <=> 5-(5-Phospho-D-ribosylaminoformimino)-1-(5-phosphoribosyl)-imidazole-4-carboxamide (R04037, EC 3.5.4.19). Catalysed by phosphoribosyl-AMP cyclohydrolase: hisI (EXU32_05765).
Step 4: 5-(5-Phospho-D-ribosylaminoformimino)-1-(5-phosphoribosyl)-imidazole-4-carboxamide => N-(5'-Phospho-D-1'-ribulosylformimino)-5-amino-1-(5''-phospho-D-ribosyl)-4-imidazolecarboxamide. Reaction R04640.
Step 5: N-(5'-Phospho-D-1'-ribulosylformimino)-5-amino-1-(5''-phospho-D-ribosyl)-4-imidazolecarboxamide => D-erythro-1-(Imidazol-4-yl)glycerol 3-phosphate. N-(5'-Phospho-D-1'-ribulosylformimino)-5-amino-1-(5''-phospho-D-ribosyl)-4-imidazolecarboxamide + L-Glutamine <=> D-erythro-1-(Imidazol-4-yl)glycerol 3-phosphate + 1-(5'-Phosphoribosyl)-5-amino-4-imidazolecarboxamide + L-Glutamate (R04558, EC 4.3.2.10). Catalysed by imidazole glycerol-phosphate synthase subunit HisF: hisF (EXU32_05745).
Step 6: D-erythro-1-(Imidazol-4-yl)glycerol 3-phosphate => 3-(Imidazol-4-yl)-2-oxopropyl phosphate. D-erythro-1-(Imidazol-4-yl)glycerol 3-phosphate <=> 3-(Imidazol-4-yl)-2-oxopropyl phosphate + H2O (R03457, EC 4.2.1.19). Catalysed by imidazoleglycerol-phosphate dehydratase: hisB (EXU32_05270).
Step 7: 3-(Imidazol-4-yl)-2-oxopropyl phosphate <=> L-Histidinol phosphate. L-Histidinol phosphate + 2-Oxoglutarate <=> 3-(Imidazol-4-yl)-2-oxopropyl phosphate + L-Glutamate (R03243, EC 2.6.1.9). Catalysed by histidinol-phosphate aminotransferase: hisC (EXU32_00775), EXU32_05265.
Step 8: L-Histidinol phosphate => L-Histidinol. L-Histidinol phosphate + H2O <=> L-Histidinol + Orthophosphate (R03013, EC 3.1.3.15). Catalysed by histidinol-phosphatase: hisN (EXU32_10955).
Step 9: L-Histidinol => L-Histidinal. L-Histidinol + NAD+ <=> L-Histidinal + NADH + H+ (R03012, EC 1.1.1.23). Catalysed by histidinol dehydrogenase: hisD (EXU32_05260).
Step 10: L-Histidinal => L-Histidine. L-Histidinal + H2O + NAD+ <=> L-Histidine + NADH + H+ (R01163, EC 1.1.1.23). Catalysed by histidinol dehydrogenase: hisD.

[Further reactions]
L-Histidine => Hercynine. L-Histidine + 3 S-Adenosyl-L-methionine + H+ <=> Hercynine + 3 S-Adenosyl-L-homocysteine (R01169, EC 2.1.1.44). Catalysed by L-histidine Nalpha-methyltransferase: egtD (EXU32_14490).
Imidazole-4-acetaldehyde => Imidazole-4-acetate. Imidazole-4-acetaldehyde + NAD+ + H2O <=> Imidazole-4-acetate + NADH + H+ (R04065, EC 1.2.1.3). Catalysed by aldehyde dehydrogenase (NAD+): EXU32_13280.

[Modules complete in this genome]
Histidine degradation, histidine => N-formiminoglutamate => glutamate (M00045)
